A KEGG organism pathway
Organism: Mycolicibacterium boenickei (Prokaryotes > Bacteria > Actinomycetota > Mycolicibacterium)
Projected from a reference pathway through KEGG orthologs, so not all of it need apply to this organism.

[Reaction sequence 1]
(1) L-Ornithine <=> L-Glutamate 5-semialdehyde. L-Ornithine + 2-Oxoglutarate <=> L-Glutamate 5-semialdehyde + L-Glutamate (R00667, EC 2.6.1.13). Catalysed by ornithine--oxo-acid transaminase: rocD (MBOE_62420).
(2) L-Glutamate 5-semialdehyde <=> (S)-1-Pyrroline-5-carboxylate. L-Glutamate 5-semialdehyde <=> (S)-1-Pyrroline-5-carboxylate + H2O (R03314). Non-enzymatic.
(3) (S)-1-Pyrroline-5-carboxylate <=> L-Proline. L-Proline + NAD+ <=> (S)-1-Pyrroline-5-carboxylate + NADH + H+ (R01248, EC 1.5.1.2). Catalysed by pyrroline-5-carboxylate reductase: proC (MBOE_02410). Alternatively: L-Proline + NADP+ <=> (S)-1-Pyrroline-5-carboxylate + NADPH + H+ (R01251, EC 1.5.1.2). Catalysed by pyrroline-5-carboxylate reductase: proC.
(4) L-Proline => (S)-1-Pyrroline-5-carboxylate. L-Proline + Quinone <=> (S)-1-Pyrroline-5-carboxylate + Hydroquinone (R01253, EC 1.5.5.2). Catalysed by proline dehydrogenase: MBOE_28450.

[Reaction sequence 2]
(1) L-Glutamate => L-Glutamyl 5-phosphate. ATP + L-Glutamate <=> ADP + L-Glutamyl 5-phosphate (R00239, EC 2.7.2.11). Catalysed by glutamate 5-kinase: proB (MBOE_33900).
(2) L-Glutamyl 5-phosphate => L-Glutamate 5-semialdehyde. L-Glutamate 5-semialdehyde + Orthophosphate + NADP+ <=> L-Glutamyl 5-phosphate + NADPH + H+ (R03313, EC 1.2.1.41). Catalysed by glutamate-5-semialdehyde dehydrogenase: proA (MBOE_33990).
(3) L-Glutamate 5-semialdehyde <=> (S)-1-Pyrroline-5-carboxylate. L-Glutamate 5-semialdehyde <=> (S)-1-Pyrroline-5-carboxylate + H2O (R03314). Non-enzymatic.
(4) (S)-1-Pyrroline-5-carboxylate <=> L-Proline. Reaction R01251 (proC), as in step 3 of reaction sequence 1.

[Reaction sequence 3 (genes listed for only part of it)]
(1) L-Arginine => Agmatine. L-Arginine <=> Agmatine + CO2 (R00566, EC 4.1.1.19). Catalysed by arginine decarboxylase: MBOE_14630.
(2) Agmatine => Putrescine. Agmatine + H2O <=> Putrescine + Urea (R01157, EC 3.5.3.11). Catalysed by agmatinase: speB_5 (MBOE_41330).
(3) New starting compound: S-Adenosyl-L-methionine => S-Adenosylmethioninamine. Reaction R00178. No gene is listed for this step.
(4) S-Adenosylmethioninamine + Putrescine => Spermidine. Reaction R01920. No gene is listed for this step.

[Reaction sequence 4 (genes listed for only part of it)]
(1) Putrescine => N-Acetylputrescine. Reaction R01156. No gene is listed for this step.
(2) N-Acetylputrescine => N4-Acetylaminobutanal. N-Acetylputrescine + H2O + Oxygen <=> N4-Acetylaminobutanal + Ammonia + Hydrogen peroxide (R04025, EC 1.4.3.4). Catalysed by monoamine oxidase: MBOE_39730, MBOE_54770.
(3) N4-Acetylaminobutanal => 4-Acetamidobutanoate. N4-Acetylaminobutanal + NAD+ + H2O <=> 4-Acetamidobutanoate + NADH + H+ (R05050, EC 1.2.1.3). Catalysed by aldehyde dehydrogenase (NAD+): MBOE_14970, MBOE_15170, MBOE_19810, MBOE_20960, MBOE_25020, MBOE_27430, MBOE_31950, MBOE_32050, MBOE_37590, MBOE_50230, MBOE_52910, MBOE_58510, MBOE_59370.
(4) 4-Acetamidobutanoate => 4-Aminobutanoate. Reaction R01987. No gene is listed for this step.

[Further reactions]
* L-Glutamate 5-semialdehyde => L-Glutamate. L-Glutamate 5-semialdehyde + NADP+ + H2O <=> L-Glutamate + NADPH + H+ (R13148, EC 1.2.1.88). Catalysed by 1-pyrroline-5-carboxylate dehydrogenase: pruA (MBOE_28440).
* L-Arginine => L-Ornithine. L-Arginine + 2 H2O <=> L-Ornithine + CO2 + 2 Ammonia (R13308, EC 3.5.3.27). Catalysed by arginine dihydrolase: MBOE_62410.
* 4-Guanidinobutanamide => 4-Guanidinobutanoate. 4-Guanidinobutanamide + H2O <=> 4-Guanidinobutanoate + Ammonia (R03180, EC 3.5.1.4). Catalysed by amidase: MBOE_16100, MBOE_34790, MBOE_41630, amiE_1 (MBOE_42630), MBOE_50420, amiE_2 (MBOE_61320).
* 4-Guanidinobutanoate <=> 4-Aminobutanoate. 4-Guanidinobutanoate + H2O <=> 4-Aminobutanoate + Urea (R01990, EC 3.5.3.7). Catalysed by guanidinobutyrase: speB_2 (MBOE_07310).
* Agmatine => N-Carbamoylputrescine. Agmatine + H2O <=> N-Carbamoylputrescine + Ammonia (R01416, EC 3.5.3.12). Catalysed by agmatine deiminase: MBOE_20390, MBOE_38160.
* N-Carbamoylputrescine => Putrescine. N-Carbamoylputrescine + H2O <=> Putrescine + CO2 + Ammonia (R01152, EC 3.5.1.53). Catalysed by N-carbamoylputrescine amidase: MBOE_38150.
* 4-Aminobutyraldehyde => 4-Aminobutanoate. 4-Aminobutyraldehyde + NADP+ + H2O <=> 4-Aminobutanoate + NADPH + H+ (R01986, EC 1.2.1.3). Catalysed by aldehyde dehydrogenase (NAD+): MBOE_14970, MBOE_15170, MBOE_19810, MBOE_20960, MBOE_25020, MBOE_27430, MBOE_31950, MBOE_32050, MBOE_37590, MBOE_50230, MBOE_52910, MBOE_58510, MBOE_59370.
* 4-Aminobutyraldehyde => 4-Aminobutanoate. 4-Aminobutyraldehyde + NAD+ + H2O <=> 4-Aminobutanoate + NADH + H+ (R02549, EC 1.2.1.3). Catalysed by aldehyde dehydrogenase (NAD+): MBOE_14970, MBOE_15170, MBOE_19810, MBOE_20960, MBOE_25020, MBOE_27430, MBOE_31950, MBOE_32050, MBOE_37590, MBOE_50230, MBOE_52910, MBOE_58510, MBOE_59370.
* Creatinine <=> Creatine. Creatinine + H2O <=> Creatine (R01884, EC 3.5.2.10). Catalysed by creatinine amidohydrolase: MBOE_18480.
* Creatinine => N-Methylhydantoin. Creatinine + H2O <=> N-Methylhydantoin + Ammonia (R02922, EC 3.5.4.21). Catalysed by cytosine/creatinine deaminase: codA (MBOE_38570); cytosine/creatinine deaminase: MBOE_33320.
* L-Glutamate 5-semialdehyde => L-Glutamate. L-Glutamate 5-semialdehyde + NAD+ + H2O <=> L-Glutamate + NADH + H+ (R00245, EC 1.2.1.88). Catalysed by 1-pyrroline-5-carboxylate dehydrogenase: pruA.
* (S)-1-Pyrroline-5-carboxylate => L-Glutamate. (S)-1-Pyrroline-5-carboxylate + NAD+ + 2 H2O <=> L-Glutamate + NADH + H+ (R00707, EC 1.2.1.88). Catalysed by 1-pyrroline-5-carboxylate dehydrogenase: pruA.
* L-1-Pyrroline-3-hydroxy-5-carboxylate => Hydroxyproline. Hydroxyproline + NAD+ <=> L-1-Pyrroline-3-hydroxy-5-carboxylate + NADH + H+ (R03291, EC 1.5.1.2). Catalysed by pyrroline-5-carboxylate reductase: proC.
* L-1-Pyrroline-3-hydroxy-5-carboxylate => Hydroxyproline. Hydroxyproline + NADP+ <=> L-1-Pyrroline-3-hydroxy-5-carboxylate + NADPH + H+ (R03293, EC 1.5.1.2). Catalysed by pyrroline-5-carboxylate reductase: proC.
* L-4-Hydroxyglutamate semialdehyde => L-erythro-4-Hydroxyglutamate. L-erythro-4-Hydroxyglutamate + NADH + H+ <=> L-4-Hydroxyglutamate semialdehyde + NAD+ + H2O (R05051, EC 1.2.1.88). Catalysed by 1-pyrroline-5-carboxylate dehydrogenase: pruA.
* L-1-Pyrroline-3-hydroxy-5-carboxylate => L-erythro-4-Hydroxyglutamate. L-1-Pyrroline-3-hydroxy-5-carboxylate + NAD+ + 2 H2O <=> L-erythro-4-Hydroxyglutamate + NADH + H+ (R04444, EC 1.2.1.88). Catalysed by 1-pyrroline-5-carboxylate dehydrogenase: pruA.
* L-1-Pyrroline-3-hydroxy-5-carboxylate => L-erythro-4-Hydroxyglutamate. L-1-Pyrroline-3-hydroxy-5-carboxylate + NADP+ + 2 H2O <=> L-erythro-4-Hydroxyglutamate + NADPH + H+ (R04445, EC 1.2.1.88). Catalysed by 1-pyrroline-5-carboxylate dehydrogenase: pruA.

[Other genes on the map]
* speB_1 (MBOE_01830): agmatinase [K25365; EC 3.5.3.7, 3.5.3.10]
* speB_3 (MBOE_18400): agmatinase [K25365; EC 3.5.3.7, 3.5.3.10]
* speB_4 (MBOE_35220): agmatinase [K25365; EC 3.5.3.7, 3.5.3.10]

This pathway is Arginine and proline metabolism - Mycolicibacterium boenickei.
KEGG pathway mbok00330
Class: Metabolism > Amino acid metabolism

[Modules complete in this genome]
* Proline biosynthesis, glutamate => proline (M00015)
* Proline degradation, proline => glutamate (M00970)
* Proline metabolism (M00972)
